Organism: Pseudomonas aeruginosa UCBPP-PA14. Proteins placed by automatic annotation (unreviewed entries).

Sub-pathway: succinate from succinyl-CoA (ligase route)
Step 1 of 1: succinate--CoA ligase (ADP-forming) (EC 6.2.1.5); succinate--CoA ligase (GDP-forming) (EC 6.2.1.4). Genes: sucD (PA14_43940, A0A0H2Z828)
  succinate + ATP + CoA = succinyl-CoA + ADP + phosphate [RHEA:17661]
  GTP + succinate + CoA = succinyl-CoA + GDP + phosphate [RHEA:22120]

Sub-pathway: fumarate from succinate (eukaryal route)
Step 1 of 1: succinate dehydrogenase (EC 1.3.5.1). Genes: sdhA (PA14_44030, A0A0H2Z823)
  a quinone + succinate = fumarate + a quinol [RHEA:40523]

Sub-pathway: (S)-malate from fumarate
Step 1 of 1: fumarate hydratase (EC 4.2.1.2). Genes: fumC2 (PA14_53220, A0A0H2Z7H8), fumC1 (PA14_58030, A0A0H2ZFR2)
  (S)-malate = fumarate + H2O [RHEA:12460]

Sub-pathway: oxaloacetate from (S)-malate (quinone route)
Step 1 of 1: malate dehydrogenase (quinone) (EC 1.1.5.4). Genes: mqoA (PA14_19470, A0A0H2ZEE7), mqoB (PA14_61400, A0A0H2ZHI8)
  (S)-malate + a quinone = a quinol + oxaloacetate [RHEA:46012]

Sub-pathway: isocitrate from oxaloacetate
Step 1 of 2: citrate synthase (unknown stereospecificity) (EC 2.3.3.16); citrate (Si)-synthase (EC 2.3.3.1). Genes: gltA (PA14_44070, A0A0H2Z9C6)
  oxaloacetate + acetyl-CoA + H2O = citrate + CoA + H(+) [RHEA:16845]
Step 1 of 2: citrate synthase (unknown stereospecificity) (EC 2.3.3.16); citrate (Si)-synthase (EC 2.3.3.1); 2-methylcitrate synthase (EC 2.3.3.5). Genes: prpC (PA14_53950, A0A0H2Z6P5)
  oxaloacetate + acetyl-CoA + H2O = citrate + CoA + H(+) [RHEA:16845]
  propanoyl-CoA + oxaloacetate + H2O = (2S,3S)-2-methylcitrate + CoA + H(+) [RHEA:23780]
Step 2 of 2: aconitate hydratase (EC 4.2.1.3). Genes: acnA (PA14_44290, A0A0H2Z808)
  citrate = D-threo-isocitrate [RHEA:10336]
Step 2 of 2: aconitate hydratase (EC 4.2.1.3); 2-methylisocitrate dehydratase (EC 4.2.1.99). Genes: acnB (PA14_41470, A0A0H2Z8N2)
  citrate = D-threo-isocitrate [RHEA:10336]
  (2S,3R)-3-hydroxybutane-1,2,3-tricarboxylate = 2-methyl-cis-aconitate + H2O [RHEA:17941]

Not placed at a step:
Other members. Genes: sdhD (PA14_44050, A0A0H2Z9F0)

Pathway: tricarboxylic acid cycle (carbohydrate metabolism) in Pseudomonas aeruginosa UCBPP-PA14.
